A KEGG organism pathway
Organism: Marinicellulosiphila megalodicopiae (Prokaryotes > Bacteria > other Gammaproteobacteria > Marinicellulosiphila)
Projected from a reference pathway through KEGG orthologs, so not all of it need apply to this organism.
Only part of this genome's gene assignments is listed here.

[Reactions]
Phenylpyruvate <=> L-Phenylalanine. L-Phenylalanine + 2-Oxoglutarate <=> Phenylpyruvate + L-Glutamate (R00694, EC 2.6.1.9). Catalysed by histidinol-phosphate aminotransferase: TYM08_P2961.

Name of this pathway: Phenylalanine metabolism - Marinicellulosiphila megalodicopiae
KEGG pathway mmeg00360
Class: Metabolism > Amino acid metabolism
